Pantothenate and CoA biosynthesis - Riemerella anatipestifer ATCC 11845 = DSM 15868
KEGG pathway ran00770
Organism: Riemerella anatipestifer ATCC 11845 = DSM 15868 (Prokaryotes > Bacteria > Bacteroidota > Riemerella)
Derived from the reference map by orthology, which does not show that the pathway is active here.
Class: Metabolism > Metabolism of cofactors and vitamins

## Coenzyme A biosynthesis, pantothenate => CoA (module M00120, complete in this genome)
Step 1: Pantothenate => D-4'-Phosphopantothenate. ATP + Pantothenate <=> ADP + D-4'-Phosphopantothenate (R03018, EC 2.7.1.33). Catalysed by type III pantothenate kinase: Riean_1142.
Step 2: D-4'-Phosphopantothenate => (R)-4'-Phosphopantothenoyl-L-cysteine. CTP + D-4'-Phosphopantothenate + L-Cysteine <=> CMP + Diphosphate + (R)-4'-Phosphopantothenoyl-L-cysteine (R04231, EC 6.3.2.5). Catalysed by phosphopantothenoylcysteine decarboxylase / phosphopantothenate---cysteine ligase: Riean_1338.
Step 3: (R)-4'-Phosphopantothenoyl-L-cysteine => Pantetheine 4'-phosphate. (R)-4'-Phosphopantothenoyl-L-cysteine <=> Pantetheine 4'-phosphate + CO2 (R03269, EC 4.1.1.36). Catalysed by phosphopantothenoylcysteine decarboxylase / phosphopantothenate---cysteine ligase: Riean_1338.
Step 4: Pantetheine 4'-phosphate <=> Dephospho-CoA. ATP + Pantetheine 4'-phosphate <=> Diphosphate + Dephospho-CoA (R03035, EC 2.7.7.3). Catalysed by pantetheine-phosphate adenylyltransferase: Riean_1580.
Step 5: Dephospho-CoA => CoA. ATP + Dephospho-CoA <=> ADP + CoA (R00130, EC 2.7.1.24). Catalysed by dephospho-CoA kinase: Riean_1415.

## Pantothenate biosynthesis, valine/L-aspartate => pantothenate (module M00119, partly present)
Step 1: L-Valine <=> 3-Methyl-2-oxobutanoic acid. L-Valine + 2-Oxoglutarate <=> 3-Methyl-2-oxobutanoic acid + L-Glutamate (R01214, EC 2.6.1.42). Catalysed by branched-chain amino acid aminotransferase: Riean_1708.
Step 2: 3-Methyl-2-oxobutanoic acid => 2-Dehydropantoate. 5,10-Methylenetetrahydrofolate + 3-Methyl-2-oxobutanoic acid + H2O <=> Tetrahydrofolate + 2-Dehydropantoate (R01226, EC 2.1.2.11). Catalysed by 3-methyl-2-oxobutanoate hydroxymethyltransferase: Riean_1498.
Step 3: 2-Dehydropantoate <=> (R)-Pantoate. Reaction R02472. No gene is listed for this step.
Step 4: New starting compound: L-Aspartate => beta-Alanine. L-Aspartate <=> beta-Alanine + CO2 (R00489, EC 4.1.1.11). Catalysed by aspartate 1-decarboxylase: Riean_0528.
Step 5: (R)-Pantoate + beta-Alanine => Pantothenate. ATP + (R)-Pantoate + beta-Alanine <=> AMP + Diphosphate + Pantothenate (R02473, EC 6.3.2.1). Catalysed by pantoate--beta-alanine ligase: Riean_1640.

## Further reactions
  3-Aminopropanal => beta-Alanine. 3-Aminopropanal + NAD+ + H2O <=> beta-Alanine + NADH + H+ (R00904, EC 1.2.1.3). Catalysed by aldehyde dehydrogenase (NAD+): Riean_1036.
  CoA + Apo-[acyl-carrier protein] => Acyl-carrier protein + Adenosine 3',5'-bisphosphate. CoA + Apo-[acyl-carrier protein] <=> Adenosine 3',5'-bisphosphate + Acyl-carrier protein (R01625, EC 2.7.8.-). Catalysed by 4'-phosphopantetheinyl transferase: Riean_0506.
  Pantetheine => Pantetheine 4'-phosphate. ATP + Pantetheine <=> ADP + Pantetheine 4'-phosphate (R02971, EC 2.7.1.33). Catalysed by type III pantothenate kinase: Riean_1142.
  N-((R)-Pantothenoyl)-L-cysteine => (R)-4'-Phosphopantothenoyl-L-cysteine. ATP + N-((R)-Pantothenoyl)-L-cysteine <=> ADP + (R)-4'-Phosphopantothenoyl-L-cysteine (R04391, EC 2.7.1.33). Catalysed by type III pantothenate kinase: Riean_1142.

## Modules complete in this genome
  Coenzyme A biosynthesis, pantothenate => CoA (M00120)
